Carbohydrate metabolism
Gossypium hirsutum, MapMan bin assignment (PLAZA 5.0)

Identifier: 3
Child terms with annotated genes: Carbohydrate metabolism > sucrose metabolism (167); Carbohydrate metabolism > gluconeogenesis (15); Carbohydrate metabolism > fermentation (36); Carbohydrate metabolism > plastidial glycolysis (40); Carbohydrate metabolism > nucleotide sugar biosynthesis (167); Carbohydrate metabolism > starch metabolism (156); Carbohydrate metabolism > trehalose metabolism (36); Carbohydrate metabolism > oligosaccharide metabolism (26); Carbohydrate metabolism > sorbitol metabolism (12); Carbohydrate metabolism > mannose metabolism (15); Carbohydrate metabolism > galactose metabolism (4); Carbohydrate metabolism > ribose metabolism (2); Carbohydrate metabolism > oxidative pentose phosphate pathway (51)

Carbohydrate metabolism > sucrose metabolism (167):
Gohir.D02G224300, Gohir.D09G094100, Gohir.D13G072900, Gohir.A13G217300, Gohir.D12G220900, Gohir.D08G145900, Gohir.D09G174600, Gohir.D13G140500, Gohir.A11G040500, Gohir.D03G107700, Gohir.D10G128400, Gohir.A10G028000, Gohir.A11G224218, Gohir.D10G162298, Gohir.A11G098400, Gohir.A08G038600, Gohir.A01G111200, Gohir.A09G140400, Gohir.A08G204500, Gohir.A10G126400, Gohir.D10G229200, Gohir.D05G250700, Gohir.D11G243650, Gohir.A04G065642, Gohir.D11G103000,
Gohir.D10G140200, Gohir.A06G086600, Gohir.A11G049500, Gohir.A09G094400, Gohir.D11G043700, Gohir.A05G248566, Gohir.D05G306400, Gohir.A09G211625, Gohir.A09G195400, Gohir.A13G130300, Gohir.D07G207800, Gohir.D05G095800, Gohir.A08G124900, Gohir.D13G133600, Gohir.D01G083200, Gohir.D06G086200, Gohir.D08G190700, Gohir.D09G113000, Gohir.D13G182800, Gohir.D01G104300, Gohir.A05G306400, Gohir.D05G134100, Gohir.D13G124800, Gohir.A05G095500, Gohir.D13G206900,
Gohir.A04G065600, Gohir.D13G201600, Gohir.D09G190000, Gohir.A13G189200, Gohir.A08G172350, Gohir.A11G274500, Gohir.D03G056100, Gohir.D09G073300, Gohir.D08G274300, Gohir.A03G099300, Gohir.D05G276200, Gohir.D01G097900, Gohir.A05G129500, Gohir.D04G187001, Gohir.D08G221800, Gohir.D13G196200, Gohir.D05G037500, Gohir.A08G252700, Gohir.A02G115000, Gohir.A01G130411, Gohir.D08G048800, Gohir.A06G004500, Gohir.A12G262300, Gohir.A01G205000, Gohir.A01G145500,
Gohir.A03G058400, Gohir.A03G203000, Gohir.D10G182000, Gohir.A10G059000, Gohir.A10G138400, Gohir.A12G165900, Gohir.D06G086100, Gohir.A09G179300, Gohir.A10G175300, Gohir.A13G072900, Gohir.A07G201500, Gohir.D02G071200, Gohir.A04G068800, Gohir.D06G078800, Gohir.D06G101200, Gohir.A10G065100, Gohir.D10G060600, Gohir.D05G286900, Gohir.D03G125300, Gohir.D13G194100, Gohir.A08G000400, Gohir.D08G274200, Gohir.A07G074200, Gohir.D12G169300, Gohir.A13G187300,
Gohir.A05G273800, Gohir.A01G208900, Gohir.D06G000300, Gohir.D03G140100, Gohir.D09G205100, Gohir.D11G237300, Gohir.D10G028400, Gohir.D07G016900, Gohir.D06G066000, Gohir.A06G099000, Gohir.A11G169600, Gohir.A05G395300, Gohir.D11G285200, Gohir.A09G115900, Gohir.D02G124200, Gohir.D09G041125, Gohir.D11G175800, Gohir.A12G218600, Gohir.D09G134100, Gohir.A06G067400, Gohir.A10G219700, Gohir.D01G197900, Gohir.D04G103800, Gohir.D01G119200, Gohir.D09G081200,
Gohir.A13G201200, Gohir.A13G176400, Gohir.D08G011400, Gohir.A05G285800, Gohir.A02G065400, Gohir.A03G042300, Gohir.A07G017100, Gohir.D10G060700, Gohir.D10G066600, Gohir.A13G120800, Gohir.D12G263000, Gohir.A04G142200, Gohir.A07G077200, Gohir.D04G019700, Gohir.A13G187400, Gohir.A13G196400, Gohir.D03G060608, Gohir.A05G036000, Gohir.A03G028500, Gohir.D13G220900, Gohir.A10G059100, Gohir.A04G055800, Gohir.D04G104000, Gohir.A06G079600, Gohir.A09G081100,
Gohir.D08G139000, Gohir.D11G053000, Gohir.A08G118000, Gohir.A07G160200, Gohir.A06G086700, Gohir.D12G201800, Gohir.A04G125800, Gohir.A02G112704, Gohir.A12G199100, Gohir.D01G194500, Gohir.D07G078900, Gohir.A09G073600, Gohir.D07G081900, Gohir.A01G116000, Gohir.D04G093100, Gohir.D04G097800, Gohir.D06G079200

Carbohydrate metabolism > gluconeogenesis (15):
Gohir.A02G065400, Gohir.A02G112704, Gohir.A02G146900, Gohir.A04G125800, Gohir.A06G145700, Gohir.A10G105700, Gohir.A11G209600, Gohir.A12G082000, Gohir.D02G071200, Gohir.D03G033600, Gohir.D03G060608, Gohir.D06G151600, Gohir.D10G162900, Gohir.D11G213400, Gohir.D12G079000

Carbohydrate metabolism > fermentation (36):
- Gohir.A01G189900
- Gohir.A02G066600
- Gohir.A02G066800
- Gohir.A03G008900
- Gohir.A04G057600
- Gohir.A05G156200
- Gohir.A07G219300
- Gohir.A08G000056
- Gohir.A08G171900
- Gohir.A09G166600
- Gohir.A09G166700
- Gohir.A11G056200
- Gohir.A11G056300
- Gohir.A12G142400
- Gohir.A12G219850
- Gohir.A12G273200
- Gohir.D01G179700
- Gohir.D02G072500
- Gohir.D02G072700
- Gohir.D02G072900
- Gohir.D02G073000
- Gohir.D02G163300
- Gohir.D03G162000
- Gohir.D04G092650
- Gohir.D05G159000
- Gohir.D07G226200
- Gohir.D08G008000
- Gohir.D08G190300
- Gohir.D09G162200
- Gohir.D09G162300
- Gohir.D10G031701
- Gohir.D11G060300
- Gohir.D11G060400
- Gohir.D12G147300
- Gohir.D12G222000
- Gohir.D12G273900

Carbohydrate metabolism > plastidial glycolysis (40):
- Gohir.A12G254800
- Gohir.D01G082200
- Gohir.D12G061100
- Gohir.A01G097500
- Gohir.D06G039300
- Gohir.D13G028400
- Gohir.A05G317700
- Gohir.D03G100000
- Gohir.A10G117200
- Gohir.D11G028300
- Gohir.D03G042200
- Gohir.D12G254500
- Gohir.A11G292300
- Gohir.A05G228800
- Gohir.A08G097100
- Gohir.A13G030400
- Gohir.D08G206000
- Gohir.A06G037800
- Gohir.D05G319600
- Gohir.A09G220800
- Gohir.A01G098600
- Gohir.A12G061000
- Gohir.A01G163600
- Gohir.A04G123100
- Gohir.D10G150200
- Gohir.D04G165150
- Gohir.A11G029800
- Gohir.D08G108800
- Gohir.D05G231200
- Gohir.D01G155700
- Gohir.A02G131602
- Gohir.D11G300100
- Gohir.A02G130900
- Gohir.A03G073600
- Gohir.D13G028500
- Gohir.A12G018300
- Gohir.D12G018900
- Gohir.D09G223100
- Gohir.A08G187700
- Gohir.A13G030500

Carbohydrate metabolism > nucleotide sugar biosynthesis (167):
Gohir.D09G184900, Gohir.A03G217900, Gohir.A04G084900, Gohir.D13G080800, Gohir.D04G020400, Gohir.A12G226000, Gohir.D08G085500, Gohir.D04G037501, Gohir.D08G244500, Gohir.D01G037800, Gohir.D12G047200, Gohir.D10G005700, Gohir.D11G184400, Gohir.A07G079300, Gohir.A01G044000, Gohir.D12G134200, Gohir.A12G048400, Gohir.A01G211400, Gohir.D10G138400, Gohir.A12G087300, Gohir.A10G100400, Gohir.A08G224200, Gohir.A13G081100, Gohir.A10G005700, Gohir.A05G097200,
Gohir.D05G002100, Gohir.A08G076100, Gohir.D12G232700, Gohir.D11G084900, Gohir.A11G080200, Gohir.D08G256300, Gohir.A08G235900, Gohir.A03G103800, Gohir.D07G073700, Gohir.A01G047050, Gohir.A07G169300, Gohir.A11G289600, Gohir.D10G225100, Gohir.D09G029800, Gohir.A05G132700, Gohir.A05G238300, Gohir.A06G069600, Gohir.A09G030100, Gohir.A05G349750, Gohir.A07G146200, Gohir.D11G037000, Gohir.A03G040100, Gohir.D11G076100, Gohir.A11G033600, Gohir.D12G103600,
Gohir.A06G118300, Gohir.A07G217300, Gohir.A09G091500, Gohir.D11G302800, Gohir.D03G127900, Gohir.A07G106800, Gohir.A13G223300, Gohir.A08G173500, Gohir.D06G188300, Gohir.A01G138000, Gohir.D05G098750, Gohir.A02G111000, Gohir.A08G234100, Gohir.A05G084000, Gohir.A04G044900, Gohir.D08G198400, Gohir.D12G117200, Gohir.A13G084200, Gohir.A12G130400, Gohir.D12G228500, Gohir.D09G091500, Gohir.D12G158701, Gohir.A05G098700, Gohir.D03G172500, Gohir.D05G097300,
Gohir.D12G186800, Gohir.D12G165200, Gohir.A01G047100, Gohir.A11G072100, Gohir.D11G210000, Gohir.A08G135600, Gohir.A13G155100, Gohir.D05G008500, Gohir.A05G345866, Gohir.D03G155500, Gohir.D02G129000, Gohir.A11G159600, Gohir.D12G085500, Gohir.A07G062800, Gohir.A05G394400, Gohir.A10G127600, Gohir.D07G152300, Gohir.D08G098050, Gohir.D04G117900, Gohir.A07G067500, Gohir.A03G000054, Gohir.A07G180300, Gohir.D07G175700, Gohir.A12G113700, Gohir.A01G219100,
Gohir.A12G060200, Gohir.D03G063000, Gohir.D08G156400, Gohir.A07G069300, Gohir.A10G097800, Gohir.D02G239900, Gohir.D13G159900, Gohir.A12G207950, Gohir.A10G063900, Gohir.A10G223100, Gohir.D07G224300, Gohir.D07G084600, Gohir.A02G019300, Gohir.D08G041900, Gohir.A06G181600, Gohir.A08G112800, Gohir.D08G192200, Gohir.D01G037750, Gohir.A05G393100, Gohir.D02G055100, Gohir.D07G110700, Gohir.D10G065500, Gohir.D01G034800, Gohir.D11G165700, Gohir.A11G114600,
Gohir.D06G109800, Gohir.A02G050000, Gohir.D05G338200, Gohir.D04G123800, Gohir.D08G125800, Gohir.A03G014328, Gohir.D05G086800, Gohir.D04G035100, Gohir.D10G235400, Gohir.D06G068200, Gohir.D04G062650, Gohir.A05G347500, Gohir.D04G022000, Gohir.D12G210500, Gohir.A08G221616, Gohir.A04G078700, Gohir.A11G176600, Gohir.A09G190200, Gohir.A12G100800, Gohir.D07G072100, Gohir.D07G067400, Gohir.A08G030800, Gohir.D03G083850, Gohir.A02G099900, Gohir.A05G378100,
Gohir.D01G208200, Gohir.A08G179600, Gohir.A12G113750, Gohir.A12G161900, Gohir.A12G183900, Gohir.A05G001766, Gohir.A06G107500, Gohir.D02G022600, Gohir.A10G216100, Gohir.A05G380500, Gohir.D11G119700, Gohir.D01G127700, Gohir.D13G083700, Gohir.A05G007600, Gohir.D04G086700, Gohir.A11G213200, Gohir.D05G134700

Carbohydrate metabolism > starch metabolism (156):
Gohir.D10G039600 Gohir.D06G032300 Gohir.D09G059200 Gohir.A05G192300 Gohir.A05G170400 Gohir.D01G108100 Gohir.D02G100400 Gohir.A03G146000 Gohir.D12G263100 Gohir.A05G179800 Gohir.D07G032900 Gohir.A09G209000 Gohir.A11G226000 Gohir.A01G213200 Gohir.D11G028000 Gohir.A11G146800 Gohir.A08G109200 Gohir.A13G225200 Gohir.D01G221200 Gohir.A10G133100 Gohir.A11G088600 Gohir.D05G173500 Gohir.D13G230200 Gohir.D11G170300 Gohir.D01G204200
Gohir.A06G032624 Gohir.A07G132800 Gohir.A03G163200 Gohir.D10G161266 Gohir.A08G221634 Gohir.D07G169100 Gohir.D07G083900 Gohir.D07G200200 Gohir.D06G004100 Gohir.D10G012300 Gohir.D09G202400 Gohir.A03G195800 Gohir.D08G035500 Gohir.D01G197300 Gohir.A05G223500 Gohir.D09G083200 Gohir.D04G001300 Gohir.A07G220900 Gohir.A02G147100 Gohir.D13G080400 Gohir.A09G010700 Gohir.A01G159900 Gohir.D10G161401 Gohir.A12G166500 Gohir.D11G125900
Gohir.A05G129515 Gohir.A06G000800 Gohir.D03G033300 Gohir.A05G220900 Gohir.A07G078800 Gohir.A07G028900 Gohir.D07G076400 Gohir.D07G227600 Gohir.D05G221000 Gohir.A02G135000 Gohir.D05G182900 Gohir.D12G170000 Gohir.D10G133800 Gohir.A05G159000 Gohir.D05G373100 Gohir.A01G119700 Gohir.A13G033500 Gohir.D06G205100 Gohir.A05G414900 Gohir.D01G093000 Gohir.D05G195500 Gohir.D13G211742 Gohir.A01G231100 Gohir.A05G393800 Gohir.D05G280900
Gohir.A11G120800 Gohir.A02G046300 Gohir.D02G114700 Gohir.D02G169300 Gohir.A06G008500 Gohir.D11G153500 Gohir.D11G092900 Gohir.A09G187900 Gohir.D01G150200 Gohir.A01G207900 Gohir.D05G161700 Gohir.A03G098400 Gohir.D07G211700 Gohir.A10G038700 Gohir.D05G223666 Gohir.D02G216900 Gohir.A05G408400 Gohir.A11G164000 Gohir.A11G029500 Gohir.A07G205600 Gohir.A10G012640 Gohir.D03G045900 Gohir.A12G262400 Gohir.D04G021000 Gohir.A09G083200
Gohir.A05G255400 Gohir.D10G166400 Gohir.D08G122032 Gohir.A12G144400 Gohir.A05G202200 Gohir.A01G106500 Gohir.D09G216200 Gohir.A05G289000 Gohir.A01G119725 Gohir.A09G184700 Gohir.A04G012800 Gohir.A09G015500 Gohir.D05G205300 Gohir.D09G014100 Gohir.A08G181833 Gohir.A12G241600 Gohir.D11G077200 Gohir.D09G182700 Gohir.D05G256900 Gohir.D06G113100 Gohir.A01G159950 Gohir.A08G025000 Gohir.A09G213700 Gohir.A09G060000 Gohir.D11G319200
Gohir.A05G216400 Gohir.A06G197700 Gohir.A10G101605 Gohir.D08G239900 Gohir.D04G103000 Gohir.D10G175200 Gohir.D12G149000 Gohir.D10G161700 Gohir.D04G007100 Gohir.A07G194100 Gohir.A02G084500 Gohir.D12G214500 Gohir.A12G212000 Gohir.D12G242900 Gohir.D02G052000 Gohir.D05G226200 Gohir.A07G162500 Gohir.D05G129000 Gohir.D11G234600 Gohir.A07G072200 Gohir.D09G179600 Gohir.D10G161101 Gohir.A06G109000 Gohir.D02G186600 Gohir.A04G065400
Gohir.D07G137100 Gohir.D05G290200 Gohir.A11G303766 Gohir.D09G009800 Gohir.D13G031400 Gohir.A11G072900

Carbohydrate metabolism > trehalose metabolism (36):
Gohir.A01G047300, Gohir.A01G186100, Gohir.A02G096900, Gohir.A02G144100, Gohir.A03G009900, Gohir.A03G058500, Gohir.A04G044800, Gohir.A05G152200, Gohir.A05G227932, Gohir.A06G037100, Gohir.A09G078700, Gohir.A09G078900, Gohir.A09G184000, Gohir.A11G019500, Gohir.A11G200216, Gohir.A12G199000, Gohir.A12G218700, Gohir.D01G038000, Gohir.D01G176700, Gohir.D03G036500, Gohir.D03G086900, Gohir.D03G107600, Gohir.D03G160800, Gohir.D05G154700, Gohir.D05G230500,
Gohir.D05G338300, Gohir.D06G037700, Gohir.D09G079200, Gohir.D09G079400, Gohir.D09G178800, Gohir.D11G019200, Gohir.D11G222900, Gohir.D12G096400, Gohir.D12G201700, Gohir.D12G221000, Gohir.D12G252000

Carbohydrate metabolism > oligosaccharide metabolism (26):
Gohir.D13G116300 Gohir.D08G099600 Gohir.D07G067200 Gohir.D11G112500 Gohir.A04G002300 Gohir.A07G130000 Gohir.A07G062600 Gohir.A09G241300 Gohir.A09G028700 Gohir.A13G176700 Gohir.D09G242000 Gohir.A08G204400 Gohir.A11G107800 Gohir.D08G221700 Gohir.D13G116400 Gohir.A12G123501 Gohir.D04G056600 Gohir.A13G113200 Gohir.D09G028250 Gohir.A01G132000 Gohir.D13G183200 Gohir.A05G357500 Gohir.D12G127100 Gohir.D01G121100 Gohir.D07G134200
Gohir.A13G130100

Carbohydrate metabolism > sorbitol metabolism (12):
Gohir.A01G003474, Gohir.A04G123401, Gohir.A09G039100, Gohir.A12G261500, Gohir.A12G261600, Gohir.A12G261650, Gohir.A12G261700, Gohir.D01G003200, Gohir.D04G165400, Gohir.D09G040100, Gohir.D09G040200, Gohir.D12G262400

Carbohydrate metabolism > mannose metabolism (15):
- Gohir.A01G003474
- Gohir.A01G150600
- Gohir.A08G160000
- Gohir.A10G205400
- Gohir.A11G163700
- Gohir.A12G053500
- Gohir.A12G211200
- Gohir.D01G003200
- Gohir.D01G143800
- Gohir.D04G165400
- Gohir.D08G180400
- Gohir.D10G213700
- Gohir.D11G170000
- Gohir.D12G052200
- Gohir.D12G213800

Carbohydrate metabolism > galactose metabolism (4):
Gohir.A01G035000, Gohir.A09G241000, Gohir.D01G023559, Gohir.D09G241800

Carbohydrate metabolism > ribose metabolism (2):
Gohir.D08G254200, Gohir.A08G234000

Carbohydrate metabolism > oxidative pentose phosphate pathway (51):
- Gohir.A03G123200
- Gohir.A07G225800
- Gohir.D07G185100
- Gohir.D11G285000
- Gohir.A03G149400
- Gohir.A04G144950
- Gohir.D10G084500
- Gohir.D12G235450
- Gohir.D01G100100
- Gohir.A12G150100
- Gohir.A09G033500
- Gohir.D01G020700
- Gohir.D11G084800
- Gohir.D07G152500
- Gohir.D06G042200
- Gohir.A03G105200
- Gohir.D02G172300
- Gohir.A11G253800
- Gohir.A11G149300
- Gohir.A11G080100
- Gohir.A08G052200
- Gohir.A12G231700
- Gohir.D04G140900
- Gohir.A07G226900
- Gohir.D12G153700
- Gohir.D02G145800
- Gohir.A12G247400
- Gohir.D07G234100
- Gohir.D11G263700
- Gohir.D08G231700
- Gohir.A06G041300
- Gohir.A12G101400
- Gohir.D07G233000
- Gohir.A01G153700
- Gohir.A13G084298
- Gohir.D12G248100
- Gohir.A04G101700
- Gohir.D02G130500
- Gohir.A07G178100
- Gohir.A01G022700
- Gohir.A05G341600
- Gohir.A07G146400
- Gohir.A08G214500
- Gohir.A10G159500
- Gohir.D13G083400
- Gohir.D04G079700
- Gohir.D12G104400
- Gohir.D08G061800
- Gohir.D09G033700
- Gohir.D11G156300
- Gohir.A11G274800
